Organism: Polynucleobacter arcticus. Proteins placed by automatic annotation (unreviewed entries).

Member: apolipoprotein N-acyltransferase (EC 2.3.1.269). Genes: lnt (DN92_09490, A0A6M9PQ89)
  N-terminal S-1,2-diacyl-sn-glyceryl-L-cysteinyl-[lipoprotein] + a glycerophospholipid = N-acyl-S-1,2-diacyl-sn-glyceryl-L-cysteinyl-[lipoprotein] + a 2-acyl-sn-glycero-3-phospholipid + H(+) [RHEA:48228]

Pathway: lipoprotein biosynthesis (N-acyl transfer) (protein modification) in Polynucleobacter arcticus.
